A KEGG organism pathway
Organism: Corynebacterium pelargi (Prokaryotes > Bacteria > Actinomycetota > Corynebacterium)
Genes are placed on KEGG's reference pathway by orthology. The organism may not use every step.

Reactions:
L-Asparagine => L-Aspartate. L-Asparagine + H2O <=> L-Aspartate + Ammonia (R00485, EC 3.5.1.1). Catalysed by L-asparaginase: ansA (CPELA_03855).
Dhurrin => (S)-4-Hydroxymandelonitrile. Dhurrin + H2O <=> (S)-4-Hydroxymandelonitrile + beta-D-Glucose (R10035, EC 3.2.1.21). Catalysed by beta-glucosidase: bglA (CPELA_02380).
Glycine <=> L-Serine. 5,10-Methylenetetrahydrofolate + Glycine + H2O <=> Tetrahydrofolate + L-Serine (R00945, EC 2.1.2.1). Catalysed by glycine hydroxymethyltransferase: glyA1 (CPELA_07220).
Prunasin => Mandelonitrile. Prunasin + H2O <=> Mandelonitrile + D-Glucose (R02558, EC 3.2.1.21). Catalysed by beta-glucosidase: bglA.
Amygdalin => Prunasin. Prunasin + D-Glucose <=> Amygdalin + H2O (R02985, EC 3.2.1.21). Catalysed by beta-glucosidase: bglA.
Lotaustralin => (2R)-2-Hydroxy-2-methylbutanenitrile. Lotaustralin + H2O <=> (2R)-2-Hydroxy-2-methylbutanenitrile + beta-D-Glucose (R10039, EC 3.2.1.21). Catalysed by beta-glucosidase: bglA.
Linamarin => Acetone cyanohydrin. Linamarin + H2O <=> Acetone cyanohydrin + beta-D-Glucose (R10040, EC 3.2.1.21). Catalysed by beta-glucosidase: bglA.

The pathway described above: Cyanoamino acid metabolism - Corynebacterium pelargi
KEGG pathway cpeg00460
Class: Metabolism > Metabolism of other amino acids
